thiamine diphosphate biosynthesis IV (eukaryotes)

Organism: Micromonas pusilla CCMP1545
Source: MpusillaCyc enzyme list, placed on PMN pathways by enzyme name (computationally predicted pathway/genome database)

Identifier: PWY-6908
Synonyms: thiamin diphosphate biosynthesis IV (eukaryotes); vitamin B1 biosynthesis IV (eukaryotes); thiamine diphosphate biosynthesis (plants)
Pathway class: Thiamine Diphosphate Biosynthesis
Part of: superpathway of thiamine diphosphate biosynthesis III (eukaryotes)
Linked pathways: 4-amino-2-methyl-5-(diphosphooxymethyl)pyrimidine -> 4-amino-2-methyl-5-diphosphomethylpyrimidine biosynthesis II; 4-methyl-5-(2-phosphooxyethyl)thiazole -> thiazole biosynthesis III
Evidence in the reference record: computational

Summary (from the reference record of this pathway):
General Background Thiamine diphosphate, also known as vitamin B1, is known to play a fundamental role in energy metabolism. It is an essential cofactor for a variety of enzymes such as transketolase, pyruvate dehydrogenase, pyruvate decarboxylase, and α-ketoglutarate dehydrogenase [PMID 15326535]. Its discovery followed from the original early research on the anti-beriberi factor found in rice bran. Beriberi, a neurological disease, was particularly prevalent in Asia, where the refining of rice resulted in the removal of the thiamine-containing husk. Thiamine is synthesized de novo by microorganisms, plants and some lower eukaryotes (e.g. Plasmodium), but not by higher eukaryotes, which must obtain it through their diet. About This Pathway Thiamine biosynthesis is composed of the separate formation of the pyrimidine and thiazole moieties, which are subsequently coupled to form thiamine phosphate (see thiamine diphosphate biosynthesis II (Bacillus)). This pathway describes the last part of the thiamine biosynthesis pathway in Staphylococcus aureus - the coupling of the two moieties of thiamine, the thiazole and the pyrimidine, forming thiamine phosphate, and its phosphorylation to the biologically active form, thiamine diphosphate. While most bacteria achieve this phosphorylation in a single step, catalyzed by thiamine monophosphate kinase (thiL) (see thiamine diphosphate biosynthesis II (Bacillus)), eukaryotes lack that enzyme and instead utilize a pathway where thiamine phosphate is first dephosphorylated to thiamine, which is then diphosphorylated to thiamine diphosphate (see superpathway of thiamine diphosphate biosynthesis III (eukaryotes)) [PMID 19888457]. The first step in this pathway is catalyzed in Arabidopsis by the TH1 gene product, a multifunctional, chloroplast-localized protein capable of catalyzing several sequential steps in thiamine (vitamin B1) biosynthesis [PMID 17174261, 16666289]. The next step, Thiamine phosphate phosphatase, has been detected in partially purified Arabidopsis extracts, and was associated with a low molecular weight (~10 kD) protein [PMID 16666289]. However, the exact identity of this enzyme is still not known. The last step in the pathway is catalyzed in Arabidopsis by two similar cytosolic proteins, TPK1 and TPK2 [PMID 17611796]. The subcellular compartmentalization of thiamine biosynthesis is a subject of on-going investigation. While the Arabidopsis proteins TH1, ThiC, and TH1, which catalyze the early parts of the pathway, all localize to the chloroplasts [PMID 18048325, 18332905, 17174261, 11575719], the downstream TPK1 and TPK2 enzymes are both cytosolic in Arabidopsis [PMID 17611796], suggesting that intermediates in the vitamin B1 biosynthesis pathway may need to be transported out of organelles for TPP synthesis to be completed.

Reaction steps:
1. 4-methyl-5-(2-phosphooxyethyl)thiazole + 4-amino-2-methyl-5-(diphosphooxymethyl)pyrimidine + H+ => thiamine phosphate + diphosphate (EC 2.5.1.3; THI-P-SYN-RXN)
   enzyme: thiamine phosphate synthase, encoded by MICPUC2.EUGENE.0000060210, MICPUC2.GW1.6.474.1, MICPUC2.EUGENE.0000130450
2. thiamine phosphate + H2O => thiamine + phosphate (EC 3.1.3.100; RXNQT-4191)
   no enzyme is linked to this step in the database
3. thiamine + ATP => H+ + thiamine diphosphate + AMP (EC 2.7.6.2; THIAMIN-PYROPHOSPHOKINASE-RXN)
   enzyme: thiamine pyrophosphokinase, encoded by E_GW1.13.478.1, MICPUC2.EUGENE.0000110092

Genes (5): MICPUC2.EUGENE.0000060210, MICPUC2.GW1.6.474.1, MICPUC2.EUGENE.0000130450, E_GW1.13.478.1, MICPUC2.EUGENE.0000110092
